Transferases: transferring phosphorus-containing groups (EC 2.7) in the metabolic network rhea_KLEP7 of Klebsiella pneumoniae subsp. pneumoniae (strain ATCC 700721 / MGH 78578)

- glutamate 5-kinase: ADP + L-glutamyl 5-phosphate <=> ATP + L-glutamate [generic compartment 1]. Genes: KPN78578_02720. EC 2.7.2.11
- hydroxyethylthiazole kinase: ADP + H(+) + 4-methyl-5-(2-phosphooxyethyl)-thiazole <=> ATP + 5-(2-hydroxyethyl)-4-methylthiazole [generic compartment 1]. Genes: KPN78578_25080. EC 2.7.1.50
- homoserine kinase: ADP + O-phospho-L-homoserine + H(+) <=> ATP + L-homoserine [generic compartment 1]. Genes: KPN78578_00030. EC 2.7.1.39
- NAD(+) kinase: ADP + NADP(+) + H(+) <=> NAD(+) + ATP [generic compartment 1]. Genes: KPN78578_28820. EC 2.7.1.23
- pantothenate kinase: ADP + H(+) + (R)-4'-phosphopantothenate <=> ATP + (R)-pantothenate [generic compartment 1]. Genes: KPN78578_42910. EC 2.7.1.33
- L-threonylcarbamoyladenylate synthase: hydrogencarbonate + ATP + L-threonine <=> diphosphate + L-threonylcarbamoyladenylate + H2O [generic compartment 1]. Genes: KPN78578_36460. EC 2.7.7.87
- autoinducer-2 kinase: (S)-4,5-dihydroxypentane-2,3-dione + ATP <=> ADP + (2S)-2-hydroxy-3,4-dioxopentyl phosphate + H(+) [generic compartment 1]. Genes: KPN78578_34800. EC 2.7.1.189
- anhydro-N-acetylmuramic acid kinase: N-acetyl-beta-D-muramate 6-phosphate + ADP + H(+) <=> ATP + 1,6-anhydro-N-acetyl-beta-muramate + H2O [generic compartment 1]. Genes: KPN78578_19480. EC 2.7.1.170
- D-glycero-beta-D-manno-heptose-7-phosphate kinase: ADP + D-glycero-beta-D-manno-heptose 1,7-bisphosphate + H(+) <=> ATP + D-glycero-beta-D-manno-heptose 7-phosphate [generic compartment 1]. Genes: KPN78578_33910. EC 2.7.1.167
- 4-(cytidine 5'-diphospho)-2-C-methyl-D-erythritol kinase: ADP + 4-CDP-2-C-methyl-D-erythritol 2-phosphate + H(+) <=> ATP + 4-CDP-2-C-methyl-D-erythritol [generic compartment 1]. Genes: KPN78578_22020. EC 2.7.1.148
- 2-C-methyl-D-erythritol 4-phosphate cytidylyltransferase: CTP + H(+) + 2-C-methyl-D-erythritol 4-phosphate <=> diphosphate + 4-CDP-2-C-methyl-D-erythritol [generic compartment 1]. Genes: KPN78578_30490. EC 2.7.7.60
- tRNA nucleotidyltransferase: tRNA(n) + a ribonucleoside 5'-diphosphate <=> tRNA(n+1) + phosphate [generic compartment 1]. Genes: KPN78578_39450. EC 2.7.7.56
- holo-[acyl-carrier-protein] synthase: holo-[ACP] + adenosine 3',5'-bisphosphate <=> apo-[ACP] + CoA [generic compartment 1]. Genes: KPN78578_28370. EC 2.7.8.7
- CCA tRNA nucleotidyltransferase: a tRNA precursor + 2 CTP + ATP <=> a tRNA with a 3' CCA end + 3 diphosphate [generic compartment 1]. Genes: KPN78578_33950. EC 2.7.7.72
- nucleoside-diphosphate kinase: ADP + a ribonucleoside 5'-triphosphate <=> ATP + a ribonucleoside 5'-diphosphate [generic compartment 1]. Genes: KPN78578_27970. EC 2.7.4.6
- [glutamine synthetase] adenylyltransferase: [glutamine synthetase]-L-tyrosine + ATP <=> [glutamine synthetase]-O(4)-(5'-adenylyl)-L-tyrosine + diphosphate [generic compartment 1]. Genes: KPN78578_33920. EC 2.7.7.42
- DNA-directed RNA polymerase: RNA(n) + a ribonucleoside 5'-triphosphate <=> diphosphate + RNA(n+1) [generic compartment 1]. Genes: KPN78578_36580 or KPN78578_43000 or KPN78578_43010 or KPN78578_39580. EC 2.7.7.6
- polyribonucleotide nucleotidyltransferase: RNA(n) + a ribonucleoside 5'-diphosphate <=> RNA(n+1) + phosphate [generic compartment 1]. Genes: KPN78578_35430. EC 2.7.7.8
- 3-deoxy-manno-octulosonate cytidylyltransferase: CTP + 3-deoxy-alpha-D-manno-oct-2-ulosonate <=> diphosphate + CMP-3-deoxy-beta-D-manno-octulosonate [generic compartment 1]. Genes: KPN78578_09200. EC 2.7.7.38
- malonate decarboxylase holo-[acyl-carrier protein] synthase: apo-[malonate decarboxylase ACP] + 2'-(5''-triphospho-alpha-D-ribosyl)-3'-dephospho-CoA <=> holo-[malonate decarboxylase ACP] + diphosphate [generic compartment 1]. Genes: KPN78578_15290. EC 2.7.7.66
- [isocitrate dehydrogenase (NADP(+))] kinase: L-seryl-[isocitrate dehydrogenase] + ATP <=> O-phospho-L-seryl-[isocitrate dehydrogenase] + ADP [generic compartment 1]. Genes: KPN78578_43280. EC 2.7.11.5
- [glutamine synthetase]-adenylyl-L-tyrosine phosphorylase: [glutamine synthetase]-L-tyrosine + ADP <=> [glutamine synthetase]-O(4)-(5'-adenylyl)-L-tyrosine + phosphate [generic compartment 1]. Genes: KPN78578_33920. EC 2.7.7.89
- nucleoside-diphosphate kinase: ADP + a 2'-deoxyribonucleoside 5'-triphosphate <=> ATP + a 2'-deoxyribonucleoside 5'-diphosphate [generic compartment 1]. Genes: KPN78578_27970. EC 2.7.4.6
- [pyruvate, water dikinase] kinase: [pyruvate, water dikinase] + ADP <=> [pyruvate, water dikinase]-phosphate + AMP [generic compartment 1]. Genes: KPN78578_21280. EC 2.7.11.33
- ([Pyruvate, water dikinase] phosphate) phosphotransferase: [pyruvate, water dikinase] + diphosphate <=> [pyruvate, water dikinase]-phosphate + phosphate [generic compartment 1]. Genes: KPN78578_21280. EC 2.7.4.28
- protein adenylyltransferase: L-tyrosyl-[protein] + ATP <=> O-(5'-adenylyl)-L-tyrosyl-[protein] + diphosphate [generic compartment 1]. Genes: KPN78578_21310. EC 2.7.7.108
- protein adenylyltransferase: L-threonyl-[protein] + ATP <=> 3-O-(5'-adenylyl)-L-threonyl-[protein] + diphosphate [generic compartment 1]. Genes: KPN78578_21310. EC 2.7.7.108
- protein adenylyltransferase: 3-O-(5'-adenylyl)-L-seryl-[protein] + diphosphate <=> L-seryl-[protein] + ATP [generic compartment 1]. Genes: KPN78578_21310. EC 2.7.7.108
- nicotinate-nucleotide adenylyltransferase: deamido-NAD(+) + diphosphate <=> nicotinate beta-D-ribonucleotide + ATP + H(+) [generic compartment 1]. Genes: KPN78578_06600. EC 2.7.7.18
- ribose 1,5-bisphosphate phosphokinase: ADP + 5-phospho-alpha-D-ribose 1-diphosphate <=> ATP + alpha-D-ribose 1,5-bisphosphate [generic compartment 1]. Genes: KPN78578_44230. EC 2.7.4.23
- sulfate adenylyltransferase: adenosine 5'-phosphosulfate + diphosphate <=> ATP + H(+) + sulfate [generic compartment 1]. Genes: KPN78578_30540. EC 2.7.7.4
- UMP kinase: UDP + ADP <=> UMP + ATP [generic compartment 1]. Genes: KPN78578_01830. EC 2.7.4.22
- uridine/cytidine kinase: uridine + ATP <=> ADP + UMP + H(+) [generic compartment 1]. Genes: KPN78578_24760. EC 2.7.1.48
- adenylyl-sulfate kinase: adenosine 5'-phosphosulfate + ATP <=> 3'-phosphoadenylyl sulfate + ADP + H(+) [generic compartment 1]. Genes: KPN78578_30520. EC 2.7.1.25
- pantetheine-phosphate adenylyltransferase: 3'-dephospho-CoA + diphosphate <=> ATP + H(+) + (R)-4'-phosphopantetheine [generic compartment 1]. Genes: KPN78578_39350. EC 2.7.7.3
- (d)CMP kinase: CDP + ADP <=> CMP + ATP [generic compartment 1]. Genes: KPN78578_09120. EC 2.7.4.25
- S-methyl-5-thioribose kinase: ADP + 5-(methylsulfanyl)-alpha-D-ribose 1-phosphate + H(+) <=> ATP + 5-(methylsulfanyl)-D-ribose [generic compartment 1]. Genes: KPN78578_06150. EC 2.7.1.100
- glycerol kinase: ADP + sn-glycerol 3-phosphate + H(+) <=> ATP + glycerol [generic compartment 1]. Genes: KPN78578_39720. EC 2.7.1.30
- UDP-N-acetylglucosamine diphosphorylase: UTP + N-acetyl-alpha-D-glucosamine 1-phosphate + H(+) <=> diphosphate + UDP-N-acetyl-alpha-D-glucosamine [generic compartment 1]. Genes: KPN78578_40940. EC 2.7.7.23
- phospho-N-acetylmuramoyl-pentapeptide-transferase: UMP + di-trans,octa-cis-undecaprenyl diphospho-N-acetyl-alpha-D-muramoyl-L-alanyl-D-glutamyl-meso-2,6-diaminopimeloyl-D-alanyl-D-alanine <=> di-trans,octa-cis-undecaprenyl phosphate + UDP-N-acetyl-alpha-D-muramoyl-L-alanyl-gamma-D-glutamyl-meso-2,6-diaminopimeloyl-D-alanyl-D-alanine [generic compartment 1]. Genes: KPN78578_00900. EC 2.7.8.13
- glucose-1-phosphate adenylyltransferase: diphosphate + ADP-alpha-D-glucose <=> alpha-D-glucose 1-phosphate + ATP + H(+) [generic compartment 1]. Genes: KPN78578_37590. EC 2.7.7.27
- 6-phosphofructokinase: beta-D-fructose 6-phosphate + ATP <=> ADP + beta-D-fructose 1,6-bisphosphate + H(+) [generic compartment 1]. Genes: KPN78578_41780. EC 2.7.1.11
- ribulokinase: ADP + D-ribulose 5-phosphate + H(+) <=> ATP + D-ribulose [generic compartment 1]. Genes: KPN78578_00610. EC 2.7.1.16
- ribulokinase: ADP + H(+) + L-ribulose 5-phosphate <=> ATP + L-ribulose [generic compartment 1]. Genes: KPN78578_00610. EC 2.7.1.16
- adenosylcobinamide-GDP ribazoletransferase: GMP + adenosylcobalamin 5'-phosphate + H(+) <=> alpha-ribazole 5'-phosphate + adenosylcob(III)inamide-GDP [generic compartment 1]. Genes: KPN78578_24210. EC 2.7.8.26
- adenosylcobinamide-GDP ribazoletransferase: GMP + adenosylcob(III)alamin + H(+) <=> adenosylcob(III)inamide-GDP + alpha-ribazole [generic compartment 1]. Genes: KPN78578_24210. EC 2.7.8.26
- rhamnulokinase: ADP + L-rhamnulose 1-phosphate + H(+) <=> L-rhamnulose + ATP [generic compartment 1]. Genes: KPN78578_41680. EC 2.7.1.5
- uridine/cytidine kinase: CMP + ADP + H(+) <=> cytidine + ATP [generic compartment 1]. Genes: KPN78578_24760. EC 2.7.1.48
- glucokinase: ADP + D-glucose 6-phosphate + H(+) <=> D-glucose + ATP [generic compartment 1]. Genes: KPN78578_26930. EC 2.7.1.2
- D-glycero-beta-D-manno-heptose 1-phosphate adenylyltransferase: ADP-D-glycero-beta-D-manno-heptose + diphosphate <=> D-glycero-beta-D-manno-heptose 1-phosphate + ATP + H(+) [generic compartment 1]. Genes: KPN78578_33910. EC 2.7.7.70
- acetylglutamate kinase: ADP + N-acetyl-L-glutamyl 5-phosphate <=> ATP + N-acetyl-L-glutamate [generic compartment 1]. Genes: KPN78578_42030. EC 2.7.2.8
- tetraacyldisaccharide 4'-kinase: ADP + a lipid IVA <=> a lipid A disaccharide + ATP [generic compartment 1]. Genes: KPN78578_09170. EC 2.7.1.130
- adenylate kinase: 2 ADP <=> AMP + ATP [generic compartment 1]. Genes: KPN78578_04470. EC 2.7.4.3
- propionate kinase: propanoate + ATP <=> ADP + propanoyl phosphate [generic compartment 1]. Genes: KPN78578_31590. EC 2.7.2.15
- (d)CMP kinase: ADP + dCDP <=> ATP + dCMP [generic compartment 1]. Genes: KPN78578_09120. EC 2.7.4.25
- dTMP kinase: ADP + dTDP <=> ATP + dTMP [generic compartment 1]. Genes: KPN78578_10680. EC 2.7.4.9
